EMBL GEMs Acetobacter orientalis 21F 2: Cysteine Metabolism
Organism: Acetobacter orientalis 21F 2
11 reactions and 17 genes.
The model file names no subsystems; reactions are grouped by the subsystem or pathway that their identifiers have in BiGG, VMH, KEGG or MetaCyc, so a group may be only a fragment of its pathway.

1. Alanyl aminopeptidase (cys-gly) (AMPTASECG), EC 3.4.13.18
   Cys-Gly + H2O => L-Cysteine + Glycine  (cytosol)
   Genes: WP_048839950.1 or WP_048840760.1 or WP_048842151.1

2. Cysteine Desulfhydrase (CYSDS), EC 4.4.1.8
   L-Cysteine + H2O => Hydrogen sulfide + Ammonium + Pyruvate  (cytosol)
   Genes: WP_048841771.1

3. Cysteine synthase (CYSS), EC 2.5.1.65
   O-Acetyl-L-serine + Hydrogen sulfide => Acetate + L-Cysteine + H+  (cytosol)
   Genes: WP_048840104.1 or WP_048842176.1

4. Cysteine desulfurase (CYSDSF)
   L-Cysteine => L-Alanine + Sulfur  (cytosol)
   Genes: WP_048840760.1

5. Sulfate adenyltransferase (SADT2), EC 2.7.7.4
   ATP + GTP + H2O + Sulfate => Adenosine 5'-phosphosulfate + GDP + Phosphate + Diphosphate  (cytosol)
   Genes: WP_048842043.1 or (ACZKOO_RS01795 [WP_048841629_1] and WP_048841741.1)

6. Adenylyl-sulfate kinase (ADSK), EC 2.7.1.25
   Adenosine 5'-phosphosulfate + ATP => ADP + H+ + 3'-Phosphoadenylyl sulfate  (cytosol)

7. Phosphoadenylyl-sulfate reductase (thioredoxin) (PAPSR), EC 1.8.4.8
   3'-Phosphoadenylyl sulfate + Reduced thioredoxin => 2 H+ + Adenosine 3',5'-bisphosphate + Sulfite + Oxidized thioredoxin  (cytosol)
   Genes: trxA [WP_048840767_1] or WP_048840820.1 or WP_048841740.1

8. 3',5'-bisphosphate nucleotidase (BPNT), EC 3.1.3.7
   H2O + Adenosine 3',5'-bisphosphate => AMP + Phosphate  (cytosol)
   Genes: WP_048842152.1

9. Phosphoadenylyl-sulfate reductase (glutaredoxin) (PAPSR2), EC 1.8.4.8
   Glutaredoxin (reduced) + 3'-Phosphoadenylyl sulfate => Glutaredoxin (oxidized) + 2 H+ + Adenosine 3',5'-bisphosphate + Sulfite  (cytosol)
   Genes: WP_048841706.1 or grxD [WP_048841776_1]

10. Serine O-acetyltransferase (SERAT), EC 2.3.1.30
   Acetyl-CoA + L-Serine <=> O-Acetyl-L-serine + CoA  (cytosol)
   Genes: WP_084594320.1

11. O-acetyl-L-serine sulfhydrylase (SLCYSS), EC 2.5.1.47
   O-Acetyl-L-serine + Thiosulfate => Acetate + S-Sulfo-L-cysteine  (cytosol)
   Genes: WP_084594437.1

Genes: WP_048839950.1, WP_048840760.1, WP_048842151.1, WP_048842152.1, WP_048841771.1, WP_048840104.1, WP_048842176.1, trxA, WP_048840820.1, WP_048841740.1, WP_048841706.1, grxD, WP_048842043.1, ACZKOO_RS01795, WP_048841741.1, WP_084594320.1, WP_084594437.1